Glycerophospholipid metabolism in Shewanella waksmanii ATCC BAA 643 (part 2 of 2)
Subsystem of EMBL GEMs Shewanella waksmanii ATCC BAA 643, a genome-scale metabolic model of Shewanella waksmanii ATCC BAA 643. It holds 210 reactions and 24 genes.
The model file names no subsystems; reactions are grouped by the subsystem or pathway that their identifiers have in BiGG, VMH, KEGG or MetaCyc, so a group may be only a fragment of its pathway.

110. Lysophospholipase L2 (2-acylglycerophosphotidate, n-C18:1)
   2-octadec-11-enoyl-sn-glycerol 3-phosphate + H2O → Glycerol 3-phosphate + 2 H+ + Octadecenoate (n-C18:1)  (cytosol)
   Genes: WP_037471429.1

111. Lysophospholipase L2 (2-acylglycerophosphoethanolamine, n-C12:0)
   2-Acyl-sn-glycero-3-phosphoethanolamine (n-C12:0) + H2O → Dodecanoate (n-C12:0) + Sn-Glycero-3-phosphoethanolamine + H+  (cytosol)
   Genes: WP_037471429.1

112. Glycerophosphodiester phosphodiesterase (Glycerophosphoethanolamine), EC 3.1.4.46
   Sn-Glycero-3-phosphoethanolamine + H2O → Ethanolamine + Glycerol 3-phosphate + H+  (cytosol)
   Genes: WP_028774859.1

113. Lysophospholipase L2 (2-acylglycerophosphoethanolamine, n-C14:0)
   2-Acyl-sn-glycero-3-phosphoethanolamine (n-C14:0) + H2O → Sn-Glycero-3-phosphoethanolamine + H+ + Tetradecanoate (n-C14:0)  (cytosol)
   Genes: WP_037471429.1

114. Lysophospholipase L2 (2-acylglycerophosphoethanolamine, n-C14:1)
   2-Acyl-sn-glycero-3-phosphoethanolamine (n-C14:1) + H2O → Sn-Glycero-3-phosphoethanolamine + H+ + Tetradecenoate (n-C14:1)  (cytosol)
   Genes: WP_037471429.1

115. Lysophospholipase L2 (2-acylglycerophosphoethanolamine, n-C16:0), EC 3.1.1.5
   2-Acyl-sn-glycero-3-phosphoethanolamine (n-C16:0) + H2O → Sn-Glycero-3-phosphoethanolamine + H+ + Hexadecanoate (n-C16:0)  (cytosol)
   Genes: WP_037471429.1

116. Lysophospholipase L2 (2-acylglycerophosphoethanolamine, n-C16:1)
   2-Acyl-sn-glycero-3-phosphoethanolamine (n-C16:1) + H2O → Sn-Glycero-3-phosphoethanolamine + H+ + Hexadecenoate (n-C16:1)  (cytosol)
   Genes: WP_037471429.1

117. Lysophospholipase L2 (2-acylglycerophosphoethanolamine, n-C18:0), EC 3.1.1.5
   2-Acyl-sn-glycero-3-phosphoethanolamine (n-C18:0) + H2O → Sn-Glycero-3-phosphoethanolamine + H+ + Octadecanoate (n-C18:0)  (cytosol)
   Genes: WP_037471429.1

118. Lysophospholipase L2 (2-acylglycerophosphoethanolamine, n-C18:1)
   2-Acyl-sn-glycero-3-phosphoethanolamine (n-C18:1) + H2O → Sn-Glycero-3-phosphoethanolamine + H+ + Octadecenoate (n-C18:1)  (cytosol)
   Genes: WP_037471429.1

119. Lysophospholipase L2 (2-acylglycerophosphoglycerol, n-C12:0)
   2-Acyl-sn-glycero-3-phosphoglycerol (n-C12:0) + H2O → Dodecanoate (n-C12:0) + Glycerophosphoglycerol + H+  (cytosol)
   Genes: WP_037471429.1

120. Glycerophosphodiester phosphodiesterase (Glycerophosphoglycerol), EC 3.1.4.46
   Glycerophosphoglycerol + H2O → Glycerol + Glycerol 3-phosphate + H+  (cytosol)
   Genes: WP_028774859.1

121. Lysophospholipase L2 (2-acylglycerophosphoglycerol, n-C14:0)
   2-Acyl-sn-glycero-3-phosphoglycerol (n-C14:0) + H2O → Glycerophosphoglycerol + H+ + Tetradecanoate (n-C14:0)  (cytosol)
   Genes: WP_037471429.1

122. Lysophospholipase L2 (2-acylglycerophosphoglycerol, n-C14:1)
   2-Acyl-sn-glycero-3-phosphoglycerol (n-C14:1) + H2O → Glycerophosphoglycerol + H+ + Tetradecenoate (n-C14:1)  (cytosol)
   Genes: WP_037471429.1

123. Lysophospholipase L2 (2-acylglycerophosphoglycerol, n-C16:0)
   2-Acyl-sn-glycero-3-phosphoglycerol (n-C16:0) + H2O → Glycerophosphoglycerol + H+ + Hexadecanoate (n-C16:0)  (cytosol)
   Genes: WP_037471429.1

124. Lysophospholipase L2 (2-acylglycerophosphoglycerol, n-C16:1)
   2-Acyl-sn-glycero-3-phosphoglycerol (n-C16:1) + H2O → Glycerophosphoglycerol + H+ + Hexadecenoate (n-C16:1)  (cytosol)
   Genes: WP_037471429.1

125. Lysophospholipase L2 (2-acylglycerophosphoglycerol, n-C18:0)
   2-Acyl-sn-glycero-3-phosphoglycerol (n-C18:0) + H2O → Glycerophosphoglycerol + H+ + Octadecanoate (n-C18:0)  (cytosol)
   Genes: WP_037471429.1

126. Lysophospholipase L2 (2-acylglycerophosphoglycerol, n-C18:1)
   2-Acyl-sn-glycero-3-phosphoglycerol (n-C18:1) + H2O → Glycerophosphoglycerol + H+ + Octadecenoate (n-C18:1)  (cytosol)
   Genes: WP_037471429.1

127. Phosphatidylglycerol phosphate phosphatase (periplasm, n-C14:0), EC 3.1.3.27
   H2O + Phosphatidylglycerophosphate (didodecanoyl, n-C12:0) → Phosphatidylglycerol (didodecanoyl, n-C12:0) + Phosphate  (periplasm)
   Genes: WP_028774079.1 or WP_051484591.1

128. Cardiolipin synthase (periplasmic, n-C12:0)
   2 Phosphatidylglycerol (didodecanoyl, n-C12:0) ⇌ Cardiolipin (tetradodecanoyl, n-C12:0) + Glycerol  (periplasm)
   Genes: WP_028772178.1 or WP_028773086.1

129. Cardiolipin hydrolase (periplasm, n-C12:0)
   Cardiolipin (tetradodecanoyl, n-C12:0) + H2O → H+ + 1,2-didodecanoyl-sn-glycerol 3-phosphate + Phosphatidylglycerol (didodecanoyl, n-C12:0)  (periplasm)

130. Phospholipase A1 (phosphatidate, n-C12:0) (periplasm), EC 3.1.1.32
   H2O + 1,2-didodecanoyl-sn-glycerol 3-phosphate → 2-dodecanoyl-sn-glycerol 3-phosphate + Dodecanoate (n-C12:0)  (periplasm)
   Genes: WP_084632474.1

131. Phospholipase A2 (phosphatidate, n-C12:0) (periplasm), EC 3.1.1.4
   H2O + 1,2-didodecanoyl-sn-glycerol 3-phosphate → 1-dodecanoyl-sn-glycerol 3-phosphate + Dodecanoate (n-C12:0) + H+  (periplasm)
   Genes: WP_084632474.1

132. Lysophospholipase L1 (2-acylglycerophosphotidate, n-C12:0) (periplasm), EC 3.1.1.5
   1-dodecanoyl-sn-glycerol 3-phosphate + H2O → Dodecanoate (n-C12:0) + Glycerol 3-phosphate + H+  (periplasm)
   Genes: WP_084632619.1

133. Phospholipase A1 (phosphatidylglycerol, n-C12:0) (periplasm)
   H2O + Phosphatidylglycerol (didodecanoyl, n-C12:0) → 2-Acyl-sn-glycero-3-phosphoglycerol (n-C12:0) + Dodecanoate (n-C12:0) + H+  (periplasm)
   Genes: WP_084632474.1

134. Phospholipase A2 (phosphatidylglycerol, n-C12:0) (periplasm)
   H2O + Phosphatidylglycerol (didodecanoyl, n-C12:0) → 1-Acyl-sn-glycero-3-phosphoglycerol (n-C12:0) + Dodecanoate (n-C12:0) + H+  (periplasm)
   Genes: WP_084632474.1

135. Lysophospholipase L1 (2-acylglycerophosphoglycerol, n-C12:0) (periplasm)
   1-Acyl-sn-glycero-3-phosphoglycerol (n-C12:0) + H2O → Dodecanoate (n-C12:0) + Glycerophosphoglycerol + H+  (periplasm)
   Genes: WP_084632619.1

136. Cardiolipin synthase (periplasmic, n-C14:0)
   2 Phosphatidylglycerol (ditetradecanoyl, n-C14:0) ⇌ Cardiolipin (tetratetradecanoyl, n-C14:0) + Glycerol  (periplasm)
   Genes: WP_028772178.1 or WP_028773086.1

137. Cardiolipin hydrolase (periplasm, n-C14:0)
   Cardiolipin (tetratetradecanoyl, n-C14:0) + H2O → H+ + 1,2-ditetradecanoyl-sn-glycerol 3-phosphate + Phosphatidylglycerol (ditetradecanoyl, n-C14:0)  (periplasm)

138. Phospholipase A1 (phosphatidate, n-C14:0) (periplasm), EC 3.1.1.32
   H2O + 1,2-ditetradecanoyl-sn-glycerol 3-phosphate → 2-tetradecanoyl-sn-glycerol 3-phosphate + Tetradecanoate (n-C14:0)  (periplasm)
   Genes: WP_084632474.1

139. Phospholipase A2 (phosphatidate, n-C14:0) (periplasm), EC 3.1.1.4
   H2O + 1,2-ditetradecanoyl-sn-glycerol 3-phosphate → 1-tetradecanoyl-sn-glycerol 3-phosphate + H+ + Tetradecanoate (n-C14:0)  (periplasm)
   Genes: WP_084632474.1

140. Lysophospholipase L1 (2-acylglycerophosphotidate, n-C14:0) (periplasm), EC 3.1.1.5
   1-tetradecanoyl-sn-glycerol 3-phosphate + H2O → Glycerol 3-phosphate + H+ + Tetradecanoate (n-C14:0)  (periplasm)
   Genes: WP_084632619.1

141. Phospholipase A1 (phosphatidylglycerol, n-C14:0) (periplasm)
   H2O + Phosphatidylglycerol (ditetradecanoyl, n-C14:0) → 2-Acyl-sn-glycero-3-phosphoglycerol (n-C14:0) + H+ + Tetradecanoate (n-C14:0)  (periplasm)
   Genes: WP_084632474.1

142. Phospholipase A2 (phosphatidylglycerol, n-C14:0) (periplasm)
   H2O + Phosphatidylglycerol (ditetradecanoyl, n-C14:0) → 1-Acyl-sn-glycero-3-phosphoglycerol (n-C14:0) + H+ + Tetradecanoate (n-C14:0)  (periplasm)
   Genes: WP_084632474.1

143. Lysophospholipase L1 (2-acylglycerophosphoglycerol, n-C14:0) (periplasm)
   1-Acyl-sn-glycero-3-phosphoglycerol (n-C14:0) + H2O → Glycerophosphoglycerol + H+ + Tetradecanoate (n-C14:0)  (periplasm)
   Genes: WP_084632619.1

144. Cardiolipin synthase (periplasmic, n-C14:1)
   2 Phosphatidylglycerol (ditetradec-7-enoyl, n-C14:1) ⇌ Cardiolipin (tetratetradec-7-enoyl, n-C14:1) + Glycerol  (periplasm)
   Genes: WP_028772178.1 or WP_028773086.1

145. Cardiolipin hydrolase (periplasm, n-C14:1)
   Cardiolipin (tetratetradec-7-enoyl, n-C14:1) + H2O → H+ + 1,2-ditetradec-7-enoyl-sn-glycerol 3-phosphate + Phosphatidylglycerol (ditetradec-7-enoyl, n-C14:1)  (periplasm)

146. Phospholipase A1 (phosphatidate, n-C14:1) (periplasm), EC 3.1.1.32
   H2O + 1,2-ditetradec-7-enoyl-sn-glycerol 3-phosphate → 2-tetradec-7-enoyl-sn-glycerol 3-phosphate + Tetradecenoate (n-C14:1)  (periplasm)
   Genes: WP_084632474.1

147. Phospholipase A2 (phosphatidate, n-C14:1) (periplasm), EC 3.1.1.4
   H2O + 1,2-ditetradec-7-enoyl-sn-glycerol 3-phosphate → 1-tetradec-7-enoyl-sn-glycerol 3-phosphate + H+ + Tetradecenoate (n-C14:1)  (periplasm)
   Genes: WP_084632474.1

148. Lysophospholipase L1 (2-acylglycerophosphotidate, n-C14:1) (periplasm), EC 3.1.1.5
   1-tetradec-7-enoyl-sn-glycerol 3-phosphate + H2O → Glycerol 3-phosphate + H+ + Tetradecenoate (n-C14:1)  (periplasm)
   Genes: WP_084632619.1

149. Phospholipase A1 (phosphatidylglycerol, n-C14:1) (periplasm)
   H2O + Phosphatidylglycerol (ditetradec-7-enoyl, n-C14:1) → 2-Acyl-sn-glycero-3-phosphoglycerol (n-C14:1) + H+ + Tetradecenoate (n-C14:1)  (periplasm)
   Genes: WP_084632474.1

150. Phospholipase A2 (phosphatidylglycerol, n-C14:1) (periplasm)
   H2O + Phosphatidylglycerol (ditetradec-7-enoyl, n-C14:1) → 1-Acyl-sn-glycero-3-phosphoglycerol (n-C14:1) + H+ + Tetradecenoate (n-C14:1)  (periplasm)
   Genes: WP_084632474.1

151. Lysophospholipase L1 (2-acylglycerophosphoglycerol, n-C14:1) (periplasm)
   1-Acyl-sn-glycero-3-phosphoglycerol (n-C14:1) + H2O → Glycerophosphoglycerol + H+ + Tetradecenoate (n-C14:1)  (periplasm)
   Genes: WP_084632619.1

152. Cardiolipin synthase (periplasmic, n-C16:0)
   2 Phosphatidylglycerol (dihexadecanoyl, n-C16:0) ⇌ Cardiolipin (tetrahexadecanoyl, n-C16:0) + Glycerol  (periplasm)
   Genes: WP_028772178.1 or WP_028773086.1

153. Cardiolipin hydrolase (periplasm, n-C16:0)
   Cardiolipin (tetrahexadecanoyl, n-C16:0) + H2O → H+ + 1,2-dihexadecanoyl-sn-glycerol 3-phosphate + Phosphatidylglycerol (dihexadecanoyl, n-C16:0)  (periplasm)

154. Phospholipase A1 (phosphatidate, n-C16:0) (periplasm), EC 3.1.1.32
   H2O + 1,2-dihexadecanoyl-sn-glycerol 3-phosphate → 2-hexadecanoyl-sn-glycerol 3-phosphate + Hexadecanoate (n-C16:0)  (periplasm)
   Genes: WP_084632474.1

155. Phospholipase A2 (phosphatidate, n-C16:0) (periplasm), EC 3.1.1.4
   H2O + 1,2-dihexadecanoyl-sn-glycerol 3-phosphate → 1-hexadecanoyl-sn-glycerol 3-phosphate + H+ + Hexadecanoate (n-C16:0)  (periplasm)
   Genes: WP_084632474.1

156. Lysophospholipase L1 (2-acylglycerophosphotidate, n-C16:0) (periplasm), EC 3.1.1.5
   1-hexadecanoyl-sn-glycerol 3-phosphate + H2O → Glycerol 3-phosphate + H+ + Hexadecanoate (n-C16:0)  (periplasm)
   Genes: WP_084632619.1

157. Phospholipase A1 (phosphatidylglycerol, n-C16:0) (periplasm)
   H2O + Phosphatidylglycerol (dihexadecanoyl, n-C16:0) → 2-Acyl-sn-glycero-3-phosphoglycerol (n-C16:0) + H+ + Hexadecanoate (n-C16:0)  (periplasm)
   Genes: WP_084632474.1

158. Phospholipase A2 (phosphatidylglycerol, n-C16:0) (periplasm)
   H2O + Phosphatidylglycerol (dihexadecanoyl, n-C16:0) → 1-Acyl-sn-glycero-3-phosphoglycerol (n-C16:0) + H+ + Hexadecanoate (n-C16:0)  (periplasm)
   Genes: WP_084632474.1

159. Lysophospholipase L1 (2-acylglycerophosphoglycerol, n-C16:0) (periplasm)
   1-Acyl-sn-glycero-3-phosphoglycerol (n-C16:0) + H2O → Glycerophosphoglycerol + H+ + Hexadecanoate (n-C16:0)  (periplasm)
   Genes: WP_084632619.1

160. Cardiolipin synthase (periplasmic, n-C16:1)
   2 Phosphatidylglycerol (dihexadec-9-enoyl, n-C16:1) ⇌ Cardiolipin (tetrahexadec-9-enoyl, n-C16:1) + Glycerol  (periplasm)
   Genes: WP_028772178.1 or WP_028773086.1

161. Cardiolipin hydrolase (periplasm, n-C16:1)
   Cardiolipin (tetrahexadec-9-enoyl, n-C16:1) + H2O → H+ + 1,2-dihexadec-9-enoyl-sn-glycerol 3-phosphate + Phosphatidylglycerol (dihexadec-9-enoyl, n-C16:1)  (periplasm)

162. Phospholipase A1 (phosphatidate, n-C16:1) (periplasm)
   H2O + 1,2-dihexadec-9-enoyl-sn-glycerol 3-phosphate → 2-hexadec-9-enoyl-sn-glycerol 3-phosphate + Hexadecenoate (n-C16:1)  (periplasm)
   Genes: WP_084632474.1

163. Phospholipase A2 (phosphatidate, n-C16:1) (periplasm)
   H2O + 1,2-dihexadec-9-enoyl-sn-glycerol 3-phosphate → 1-hexadec-9-enoyl-sn-glycerol 3-phosphate + H+ + Hexadecenoate (n-C16:1)  (periplasm)
   Genes: WP_084632474.1

164. Lysophospholipase L1 (2-acylglycerophosphotidate, n-C16:1) (periplasm)
   1-hexadec-9-enoyl-sn-glycerol 3-phosphate + H2O → Glycerol 3-phosphate + H+ + Hexadecenoate (n-C16:1)  (periplasm)
   Genes: WP_084632619.1

165. Phospholipase A1 (phosphatidylglycerol, n-C16:1) (periplasm)
   H2O + Phosphatidylglycerol (dihexadec-9-enoyl, n-C16:1) → 2-Acyl-sn-glycero-3-phosphoglycerol (n-C16:1) + H+ + Hexadecenoate (n-C16:1)  (periplasm)
   Genes: WP_084632474.1

166. Phospholipase A2 (phosphatidylglycerol, n-C16:1) (periplasm)
   H2O + Phosphatidylglycerol (dihexadec-9-enoyl, n-C16:1) → 1-Acyl-sn-glycero-3-phosphoglycerol (n-C16:1) + H+ + Hexadecenoate (n-C16:1)  (periplasm)
   Genes: WP_084632474.1

167. Lysophospholipase L1 (2-acylglycerophosphoglycerol, n-C16:1) (periplasm)
   1-Acyl-sn-glycero-3-phosphoglycerol (n-C16:1) + H2O → Glycerophosphoglycerol + H+ + Hexadecenoate (n-C16:1)  (periplasm)
   Genes: WP_084632619.1

168. Cardiolipin synthase (periplasmic, n-C18:0)
   2 Phosphatidylglycerol (dioctadecanoyl, n-C18:0) ⇌ Cardiolipin (tetraoctadecanoyl, n-C18:0) + Glycerol  (periplasm)
   Genes: WP_028772178.1 or WP_028773086.1

169. Cardiolipin hydrolase (periplasm, n-C18:0)
   Cardiolipin (tetraoctadecanoyl, n-C18:0) + H2O → H+ + 1,2-dioctadecanoyl-sn-glycerol 3-phosphate + Phosphatidylglycerol (dioctadecanoyl, n-C18:0)  (periplasm)

170. Phospholipase A1 (phosphatidate, n-C18:0) (periplasm), EC 3.1.1.32
   H2O + 1,2-dioctadecanoyl-sn-glycerol 3-phosphate → 2-octadecanoyl-sn-glycerol 3-phosphate + Octadecanoate (n-C18:0)  (periplasm)
   Genes: WP_084632474.1

171. Phospholipase A2 (phosphatidate, n-C18:0) (periplasm), EC 3.1.1.4
   H2O + 1,2-dioctadecanoyl-sn-glycerol 3-phosphate → 1-octadecanoyl-sn-glycerol 3-phosphate + H+ + Octadecanoate (n-C18:0)  (periplasm)
   Genes: WP_084632474.1

172. Lysophospholipase L1 (2-acylglycerophosphotidate, n-C18:0) (periplasm), EC 3.1.1.5
   1-octadecanoyl-sn-glycerol 3-phosphate + H2O → Glycerol 3-phosphate + H+ + Octadecanoate (n-C18:0)  (periplasm)
   Genes: WP_084632619.1

173. Phospholipase A1 (phosphatidylglycerol, n-C18:0) (periplasm)
   H2O + Phosphatidylglycerol (dioctadecanoyl, n-C18:0) → 2-Acyl-sn-glycero-3-phosphoglycerol (n-C18:0) + H+ + Octadecanoate (n-C18:0)  (periplasm)
   Genes: WP_084632474.1

174. Phospholipase A2 (phosphatidylglycerol, n-C18:0) (periplasm)
   H2O + Phosphatidylglycerol (dioctadecanoyl, n-C18:0) → 1-Acyl-sn-glycero-3-phosphoglycerol (n-C18:0) + H+ + Octadecanoate (n-C18:0)  (periplasm)
   Genes: WP_084632474.1

175. Lysophospholipase L1 (2-acylglycerophosphoglycerol, n-C18:0) (periplasm)
   1-Acyl-sn-glycero-3-phosphoglycerol (n-C18:0) + H2O → Glycerophosphoglycerol + H+ + Octadecanoate (n-C18:0)  (periplasm)
   Genes: WP_084632619.1

176. Cardiolipin synthase (periplasmic, n-C18:1)
   2 Phosphatidylglycerol (dioctadec-11-enoyl, n-C18:1) ⇌ Cardiolipin (tetraoctadec-11-enoyl, n-C18:1) + Glycerol  (periplasm)
   Genes: WP_028772178.1 or WP_028773086.1

177. Cardiolipin hydrolase (periplasm, n-C18:1)
   Cardiolipin (tetraoctadec-11-enoyl, n-C18:1) + H2O → H+ + 1,2-dioctadec-11-enoyl-sn-glycerol 3-phosphate + Phosphatidylglycerol (dioctadec-11-enoyl, n-C18:1)  (periplasm)

178. Phospholipase A1 (phosphatidate, n-C18:1) (periplasm)
   H2O + 1,2-dioctadec-11-enoyl-sn-glycerol 3-phosphate → 2-octadec-11-enoyl-sn-glycerol 3-phosphate + Octadecenoate (n-C18:1)  (periplasm)
   Genes: WP_084632474.1

179. Phospholipase A2 (phosphatidate, n-C18:1) (periplasm)
   H2O + 1,2-dioctadec-11-enoyl-sn-glycerol 3-phosphate → 1-octadec-11-enoyl-sn-glycerol 3-phosphate + H+ + Octadecenoate (n-C18:1)  (periplasm)
   Genes: WP_084632474.1

180. Lysophospholipase L1 (2-acylglycerophosphotidate, n-C18:1) (periplasm)
   1-octadec-11-enoyl-sn-glycerol 3-phosphate + H2O → Glycerol 3-phosphate + H+ + Octadecenoate (n-C18:1)  (periplasm)
   Genes: WP_084632619.1

181. Phospholipase A1 (phosphatidylglycerol, n-C18:1) (periplasm)
   H2O + Phosphatidylglycerol (dioctadec-11-enoyl, n-C18:1) → 2-Acyl-sn-glycero-3-phosphoglycerol (n-C18:1) + H+ + Octadecenoate (n-C18:1)  (periplasm)
   Genes: WP_084632474.1

182. Phospholipase A2 (phosphatidylglycerol, n-C18:1) (periplasm)
   H2O + Phosphatidylglycerol (dioctadec-11-enoyl, n-C18:1) → 1-Acyl-sn-glycero-3-phosphoglycerol (n-C18:1) + H+ + Octadecenoate (n-C18:1)  (periplasm)
   Genes: WP_084632474.1

183. Lysophospholipase L1 (2-acylglycerophosphoglycerol, n-C18:1) (periplasm)
   1-Acyl-sn-glycero-3-phosphoglycerol (n-C18:1) + H2O → Glycerophosphoglycerol + H+ + Octadecenoate (n-C18:1)  (periplasm)
   Genes: WP_084632619.1

184. Phosphatidylglycerol phosphate phosphatase (periplasm, n-C14:0)
   H2O + Phosphatidylglycerophosphate (ditetradecanoyl, n-C14:0) → Phosphatidylglycerol (ditetradecanoyl, n-C14:0) + Phosphate  (periplasm)
   Genes: WP_028774079.1 or WP_051484591.1

185. Phosphatidylglycerol phosphate phosphatase (periplasm, n-C14:1)
   H2O + Phosphatidylglycerophosphate (ditetradec-7-enoyl, n-C14:1) → Phosphatidylglycerol (ditetradec-7-enoyl, n-C14:1) + Phosphate  (periplasm)
   Genes: WP_028774079.1 or WP_051484591.1

186. Phosphatidylglycerol phosphate phosphatase (periplasm, n-C16:0), EC 3.1.3.27
   H2O + Phosphatidylglycerophosphate (dihexadecanoyl, n-C16:0) → Phosphatidylglycerol (dihexadecanoyl, n-C16:0) + Phosphate  (periplasm)
   Genes: WP_028774079.1 or WP_051484591.1

187. Phosphatidylglycerol phosphate phosphatase (periplasm, n-C16:1), EC 3.1.3.27
   H2O + Phosphatidylglycerophosphate (dihexadec-9-enoyl, n-C16:1) → Phosphatidylglycerol (dihexadec-9-enoyl, n-C16:1) + Phosphate  (periplasm)
   Genes: WP_028774079.1 or WP_051484591.1

188. Phosphatidylglycerol phosphate phosphatase (periplasm, n-C18:0), EC 3.1.3.27
   H2O + Phosphatidylglycerophosphate (dioctadecanoyl, n-C18:0) → Phosphatidylglycerol (dioctadecanoyl, n-C18:0) + Phosphate  (periplasm)
   Genes: WP_028774079.1 or WP_051484591.1

189. Phosphatidylglycerol phosphate phosphatase (periplasm, n-C18:1), EC 3.1.3.27
   H2O + Phosphatidylglycerophosphate (dioctadec-11-enoyl, n-C18:1) → Phosphatidylglycerol (dioctadec-11-enoyl, n-C18:1) + Phosphate  (periplasm)
   Genes: WP_028774079.1 or WP_051484591.1

190. Phospholipase A1 (phosphatidylethanolamine, n-C12:0) (periplasm)
   H2O + Phosphatidylethanolamine (didodecanoyl, n-C12:0) → 2-Acyl-sn-glycero-3-phosphoethanolamine (n-C12:0) + Dodecanoate (n-C12:0) + H+  (periplasm)
   Genes: WP_084632474.1

191. Phospholipase A1 (phosphatidylethanolamine, n-C14:0) (periplasm)
   H2O + Phosphatidylethanolamine (ditetradecanoyl, n-C14:0) → 2-Acyl-sn-glycero-3-phosphoethanolamine (n-C14:0) + H+ + Tetradecanoate (n-C14:0)  (periplasm)
   Genes: WP_084632474.1

192. Phospholipase A1 (phosphatidylethanolamine, n-C14:1) (periplasm)
   H2O + Phosphatidylethanolamine (ditetradec-7-enoyl, n-C14:1) → 2-Acyl-sn-glycero-3-phosphoethanolamine (n-C14:1) + H+ + Tetradecenoate (n-C14:1)  (periplasm)
   Genes: WP_084632474.1

193. Phospholipase A1 (phosphatidylethanolamine, n-C16:0) (periplasm), EC 3.1.1.32
   H2O + Phosphatidylethanolamine (dihexadecanoyl, n-C16:0) → 2-Acyl-sn-glycero-3-phosphoethanolamine (n-C16:0) + H+ + Hexadecanoate (n-C16:0)  (periplasm)
   Genes: WP_084632474.1

194. Phospholipase A1 (phosphatidylethanolamine, n-C16:1) (periplasm)
   H2O + Phosphatidylethanolamine (dihexadec-9enoyl, n-C16:1) → 2-Acyl-sn-glycero-3-phosphoethanolamine (n-C16:1) + H+ + Hexadecenoate (n-C16:1)  (periplasm)
   Genes: WP_084632474.1

195. Phospholipase A1 (phosphatidylethanolamine, n-C18:0) (periplasm), EC 3.1.1.32
   H2O + Phosphatidylethanolamine (dioctadecanoyl, n-C18:0) → 2-Acyl-sn-glycero-3-phosphoethanolamine (n-C18:0) + H+ + Octadecanoate (n-C18:0)  (periplasm)
   Genes: WP_084632474.1

196. Phospholipase A1 (phosphatidylethanolamine, n-C18:1) (periplasm)
   H2O + Phosphatidylethanolamine (dioctadec-11-enoyl, n-C18:1) → 2-Acyl-sn-glycero-3-phosphoethanolamine (n-C18:1) + H+ + Octadecenoate (n-C18:1)  (periplasm)
   Genes: WP_084632474.1

197. Phospholipase A2 (phosphatidylethanolamine, n-C12:0) (periplasm)
   H2O + Phosphatidylethanolamine (didodecanoyl, n-C12:0) → 1-Acyl-sn-glycero-3-phosphoethanolamine (n-C12:0) + Dodecanoate (n-C12:0) + H+  (periplasm)
   Genes: WP_084632474.1

198. Lysophospholipase L1 (2-acylglycerophosphoethanolamine, n-C12:0) (periplasm)
   1-Acyl-sn-glycero-3-phosphoethanolamine (n-C12:0) + H2O → Dodecanoate (n-C12:0) + Sn-Glycero-3-phosphoethanolamine + H+  (periplasm)
   Genes: WP_084632619.1

199. Phospholipase A2 (phosphatidylethanolamine, n-C14:0) (periplasm)
   H2O + Phosphatidylethanolamine (ditetradecanoyl, n-C14:0) → 1-Acyl-sn-glycero-3-phosphoethanolamine (n-C14:0) + H+ + Tetradecanoate (n-C14:0)  (periplasm)
   Genes: WP_084632474.1

200. Lysophospholipase L1 (2-acylglycerophosphoethanolamine, n-C14:0) (periplasm)
   1-Acyl-sn-glycero-3-phosphoethanolamine (n-C14:0) + H2O → Sn-Glycero-3-phosphoethanolamine + H+ + Tetradecanoate (n-C14:0)  (periplasm)
   Genes: WP_084632619.1

201. Phospholipase A2 (phosphatidylethanolamine, n-C14:1) (periplasm)
   H2O + Phosphatidylethanolamine (ditetradec-7-enoyl, n-C14:1) → 1-Acyl-sn-glycero-3-phosphoethanolamine (n-C14:1) + H+ + Tetradecenoate (n-C14:1)  (periplasm)
   Genes: WP_084632474.1

202. Lysophospholipase L1 (2-acylglycerophosphoethanolamine, n-C14:1) (periplasm)
   1-Acyl-sn-glycero-3-phosphoethanolamine (n-C14:1) + H2O → Sn-Glycero-3-phosphoethanolamine + H+ + Tetradecenoate (n-C14:1)  (periplasm)
   Genes: WP_084632619.1

203. Phospholipase A2 (phosphatidylethanolamine, n-C16:0) (periplasm)
   H2O + Phosphatidylethanolamine (dihexadecanoyl, n-C16:0) → 1-Acyl-sn-glycero-3-phosphoethanolamine (n-C16:0) + H+ + Hexadecanoate (n-C16:0)  (periplasm)
   Genes: WP_084632474.1

204. Lysophospholipase L1 (2-acylglycerophosphoethanolamine, n-C16:0) (periplasm)
   1-Acyl-sn-glycero-3-phosphoethanolamine (n-C16:0) + H2O → Sn-Glycero-3-phosphoethanolamine + H+ + Hexadecanoate (n-C16:0)  (periplasm)
   Genes: WP_084632619.1

205. Phospholipase A2 (phosphatidylethanolamine, n-C16:1) (periplasm)
   H2O + Phosphatidylethanolamine (dihexadec-9enoyl, n-C16:1) → 1-Acyl-sn-glycero-3-phosphoethanolamine (n-C16:1) + H+ + Hexadecenoate (n-C16:1)  (periplasm)
   Genes: WP_084632474.1

206. Lysophospholipase L1 (2-acylglycerophosphoethanolamine, n-C16:1) (periplasm)
   1-Acyl-sn-glycero-3-phosphoethanolamine (n-C16:1) + H2O → Sn-Glycero-3-phosphoethanolamine + H+ + Hexadecenoate (n-C16:1)  (periplasm)
   Genes: WP_084632619.1

207. Phospholipase A2 (phosphatidylethanolamine, n-C18:0) (periplasm)
   H2O + Phosphatidylethanolamine (dioctadecanoyl, n-C18:0) → 1-Acyl-sn-glycero-3-phosphoethanolamine (n-C18:0) + H+ + Octadecanoate (n-C18:0)  (periplasm)
   Genes: WP_084632474.1

208. Lysophospholipase L1 (2-acylglycerophosphoethanolamine, n-C18:0) (periplasm)
   1-Acyl-sn-glycero-3-phosphoethanolamine (n-C18:0) + H2O → Sn-Glycero-3-phosphoethanolamine + H+ + Octadecanoate (n-C18:0)  (periplasm)
   Genes: WP_084632619.1

209. Phospholipase A2 (phosphatidylethanolamine, n-C18:1) (periplasm)
   H2O + Phosphatidylethanolamine (dioctadec-11-enoyl, n-C18:1) → 1-Acyl-sn-glycero-3-phosphoethanolamine (n-C18:1) + H+ + Octadecenoate (n-C18:1)  (periplasm)
   Genes: WP_084632474.1

210. Lysophospholipase L1 (2-acylglycerophosphoethanolamine, n-C18:1) (periplasm)
   1-Acyl-sn-glycero-3-phosphoethanolamine (n-C18:1) + H2O → Sn-Glycero-3-phosphoethanolamine + H+ + Octadecenoate (n-C18:1)  (periplasm)
   Genes: WP_084632619.1